Nitrogen metabolism - Caenorhabditis elegans (nematode)
KEGG pathway cel00910
Organism: Caenorhabditis elegans (nematode) (Eukaryotes > Animals > other Ecdysozoa > Nematodes)
The steps and any description are KEGG's general ones. This genome's genes are matched to them by orthology.
Class: Metabolism > Energy metabolism

The biological process of the nitrogen cycle is a complex interplay among different microorganisms catalyzing different reactions, where nitrogen is found in various oxidation states ranging from +5 in nitrate to -3 in ammonia. The core nitrogen cycle involves four reduction pathways and two oxidation pathways. Nitrogen fixation is the process of reducing atmospheric molecular nitrogen to ammonia, a biologically useful reduced form incorporated into amino acids and other vital compounds. The ability of fixing atmospheric nitrogen by the nitrogenase enzyme complex is present in restricted prokaryotes (diazotrophs). The other reduction pathways are assimilatory nitrate reduction and dissimilatory nitrate reduction both for conversion to ammonia, and denitrification. Denitrification is a respiration in which nitrate or nitrite is reduced as a terminal electron acceptor under low oxygen or anoxic conditions, producing gaseous nitrogen compounds (N2, NO and N2O) to the atmosphere. The two oxidation pathways are nitrification and anaerobic ammonium oxidation (anammox). Nitrification is the oxidation of ammonia (NH3) with oxygen into nitrite followed by the oxidation of nitrite into nitrate. The first step is performed by ammonia-oxidizing microorganisms (e.g., Nitrosomonas and Nitrosococcus) and the second step by nitrite-oxidizing microorganisms (e.g., Nitrobacter). Anammox is a biochemical process of oxidizing ammonium (NH4+) into dinitrogen gas (N2) using nitrite as an electron acceptor. It occurs in the anammoxosome, a membrane bound compartment inside the cytoplasm, of anammox bacteria (e.g., Planctomycetes).

## Reactions
* Ammonia => L-Glutamine. ATP + L-Glutamate + Ammonia <=> ADP + Orthophosphate + L-Glutamine (R00253, EC 6.3.1.2). Catalysed by glutamine synthetase: gln-6 (CELE_C28D4.3), gln-1 (CELE_C45B2.5), gln-5 (CELE_F26D10.10), gln-2 (CELE_K03H1.1), gln-3 (CELE_Y105C5B.28).
* L-Glutamate <=> Ammonia. L-Glutamate + NAD+ + H2O <=> 2-Oxoglutarate + Ammonia + NADH + H+ (R00243, EC 1.4.1.3). Catalysed by glutamate dehydrogenase (NAD(P)+): gdh-1 (CELE_ZK829.4).
* L-Glutamate <=> Ammonia. L-Glutamate + NADP+ + H2O <=> 2-Oxoglutarate + Ammonia + NADPH + H+ (R00248, EC 1.4.1.3). Catalysed by glutamate dehydrogenase (NAD(P)+): gdh-1.
* L-Glutamine => L-Glutamate. 2 L-Glutamate + NAD+ <=> L-Glutamine + 2-Oxoglutarate + NADH + H+ (R00093, EC 1.4.1.14). Catalysed by glutamate synthase (NADH): W07E11.1 (CELE_W07E11.1).
* CO2 => HCO3-. HCO3- + H+ <=> CO2 + H2O (R10092, EC 4.2.1.1). Catalysed by carbonic anhydrase: bca-1 (CELE_T13C5.5), bca-2 (CELE_Y116A8C.28); carbonic anhydrase: cah-3 (CELE_K05G3.3), cah-5 (CELE_R173.1), cah-6 (CELE_T28F2.3).
* Nitrile => Ammonia. Nitrile + 2 H2O <=> Carboxylate + Ammonia (R00540, EC 3.5.5.1). Catalysed by nitrilase: nit-1 (CELE_ZK1058.6).
